Organism: Pleomorphomonas diazotrophica. Proteins placed by automatic annotation (unreviewed entries).

Member: apolipoprotein N-acyltransferase (EC 2.3.1.269). Genes: lnt (CXZ10_09200, A0A1I4T5Y8)
  N-terminal S-1,2-diacyl-sn-glyceryl-L-cysteinyl-[lipoprotein] + a glycerophospholipid = N-acyl-S-1,2-diacyl-sn-glyceryl-L-cysteinyl-[lipoprotein] + a 2-acyl-sn-glycero-3-phospholipid + H(+) [RHEA:48228]

Pathway: lipoprotein biosynthesis (N-acyl transfer) (protein modification) in Pleomorphomonas diazotrophica.
